Photosynthesis > photophosphorylation > photosystem II > assembly > regulatory protein (Psb28)
Beta vulgaris, MapMan bin assignment (PLAZA 5.0)

Identifier: 1.1.1.3.9
Parent bin: Photosynthesis > photophosphorylation > photosystem II > assembly

Genes assigned to this bin (1):
- EL10Ac7g17691
